MapMan bin: Vesicle trafficking > post-Golgi trafficking > vesicle tethering > RAB-GTPase activities > E-class RAB GTPase
Species: Coffea canephora
Database: MapMan bin assignment (PLAZA 5.0)
Identifier: 22.3.4.1.5
Parent bin: Vesicle trafficking > post-Golgi trafficking > vesicle tethering > RAB-GTPase activities

Genes assigned to this bin (4):
- Cc06_g03020
- Cc06_g04540
- Cc02_g08250
- Cc01_g12370
